Pathway: Viral life cycle - HIV-1 - Dermochelys coriacea (leatherback sea turtle)
KEGG pathway dcc03250
Organism: Dermochelys coriacea (leatherback sea turtle) (Eukaryotes > Animals > Reptiles > Testudines)
Derived from the reference map by orthology, which does not show that the pathway is active here.
Class: Genetic Information Processing > Information processing in viruses

Interactions and regulation (reference wiring, genes placed by orthology):
* Key: -> activation, -| inhibition, => induced expression, =| repressed expression, --- binding, -+- dissociation, ..> indirect effect, -/- lost interaction, ... state change.
* HGS --- TSG101
* PPIA --- TNPO3
* TNPO3 --- CPSF6/CPSF7
* CPSF6/CPSF7 --- TNPO3
* TNPO3 --- PPIA
* RAN --- XPO1
* AFF4 --- CDK9; CCNT2; ELL/ELL2/ELL3; MLLT1/MLLT3
* CDK9 phosphorylates NELFA/NELFB/NELFCD and SUPT4H1/SUPT5H

Genes:
* FURIN (119862518): furin isoform X1 [K01349; EC 3.4.21.75]
* CDK9 (119844012): cyclin-dependent kinase 9 [K02211; EC 2.7.11.22, 2.7.11.23]
* PPIA (119848796): peptidyl-prolyl cis-trans isomerase A [K03767; EC 5.2.1.8]
* 119850433: C-C chemokine receptor type 5-like [K04180]
* 119850434: C-C chemokine receptor type 5-like [K04180]
* 119851143: C-C chemokine receptor type 5-like [K04180]
* CXCR4 (119863218): C-X-C chemokine receptor type 4 isoform X1 [K04189]
* 119849916: histone acetyltransferase p300 isoform X1 [K04498; EC 2.3.1.48]
* CREBBP (119863092): CREB-binding protein isoform X1 [K04498; EC 2.3.1.48]
* KAT2A (119849101): LOW QUALITY PROTEIN: histone acetyltransferase KAT2A [K06062; EC 2.3.1.48]
* KAT2B (119852292): histone acetyltransferase KAT2B isoform X5 [K06062; EC 2.3.1.48]
* CD4 (119845987): T-cell surface glycoprotein CD4 [K06454]
* RAN (119843841): GTP-binding nuclear protein Ran isoform X1 [K07936]
* PIN1 (119845699): peptidyl-prolyl cis-trans isomerase NIMA-interacting 1 [K09578; EC 5.2.1.8]
* MAP1S (119848333): microtubule-associated protein 1 [K10429]
* MAP1B (119855915): microtubule-associated protein 1 [K10429]
* MAP1A (119862244): microtubule-associated protein 1 [K10429]
* SMARCB1 (119843491): LOW QUALITY PROTEIN: SWI/SNF-related matrix-associated actin-dependent regulator of chromatin subfamily B member 1 [K11648]
* 119846366: ranBP2-like and GRIP domain-containing protein 3 isoform X1 [K12172; EC 2.3.2.-]
* HGS (119842549): hepatocyte growth factor-regulated tyrosine kinase substrate isoform X3 [K12182]
* TSG101 (119856668): tumor susceptibility gene 101 protein isoform X1 [K12183]
* CHMP4B (119842267): charged multivesicular body protein 4b isoform X1 [K12194]
* CHMP6 (119843138): charged multivesicular body protein 6 [K12195]
* VPS4A (119841311): vacuolar protein sorting-associated protein 4A isoform X2 [K12196]
* VPS4B (119851266): vacuolar protein sorting-associated protein 4B isoform X1 [K12196]
* PDCD6IP (119850837): programmed cell death 6-interacting protein isoform X1 [K12200]
* XPO1 (119852827): exportin-1 isoform X1 [K14290]
* NUP153 (119851502): nuclear pore complex protein Nup153 [K14296]
* CPSF6 (119850191): cleavage and polyadenylation specificity factor subunit 6/7 [K14398]
* CPSF7 (119857034): cleavage and polyadenylation specificity factor subunit 6/7 [K14398]
* SUPT4H1 (119844835): transcription elongation factor SPT4 [K15171]
* SUPT5H (119847258): transcription elongation factor SPT5 [K15172]
* NELFA (119855041): negative elongation factor A [K15179]
* NELFB (119844109): negative elongation factor B [K15180]
* NELFCD (119841852): negative elongation factor C/D [K15181]
* ELL (119848280): RNA polymerase II elongation factor ELL [K15183]
* ELL2 (119855360): RNA polymerase II elongation factor ELL [K15183]
* ELL3 (119862660): RNA polymerase II elongation factor ELL [K15183]
* AFF4 (119859952): AF4/FMR2 family member 4 [K15185]
* MLLT1 (119848433): protein ENL isoform X1 [K15187]
* MLLT3 (119856239): protein AF-9 isoform X1 [K15187]
* CCNT2 (119863242): cyclin T [K15188]
* TNPO3 (119852950): transportin-3 [K15436]
* BICD1 (119845108): protein bicaudal D [K18739]
* 119847160: protein bicaudal D [K18739]
* BICD2 (119858964): protein bicaudal D [K18739]
* SAMHD1 (119841765): deoxynucleoside triphosphate triphosphohydrolase SAMHD1 [K22544; EC 3.1.5.-]
* PSIP1 (119855651): PC4 and SFRS1-interacting protein [K25057]
* SERINC5 (119855728): serine incorporator 5 [K25655]
* SERINC3 (119841570): serine incorporator 3 [K25661]
* FEZ1 (119846817): fasciculation and elongation protein zeta-1 [K25663]
* MDFIC (119840993): MyoD family inhibitor domain-containing protein [K27688]
